L-threonine degradation via oxydo-reductase pathway in Pseudarthrobacter enclensis

Class: Amino-acid degradation. Proteins placed by automatic annotation (unreviewed entries).

Sub-pathway: glycine from L-threonine
Step 2 of 2: glycine C-acetyltransferase (EC 2.3.1.29). Genes: kbl (AS031_15565, A0A0V8ID38)
  glycine + acetyl-CoA = (2S)-2-amino-3-oxobutanoate + CoA [RHEA:20736]
